Clusters of the STRING functional association network
Organism: Oryza nivara
Each line gives the genes, then the name.

A0A0E0FLD5, A0A0E0FLD8, A0A0E0FST7, A0A0E0FUH8, A0A0E0FVB2, A0A0E0G7Q0, A0A0E0GDH4, A0A0E0GL42, A0A0E0GWC0, A0A0E0H5P0, A0A0E0H6I5, A0A0E0H7C3, A0A0E0HKZ5, A0A0E0HN86, A0A0E0HXI8, A0A0E0HXZ2, A0A0E0HZG8, A0A0E0I550, A0A0E0IK16, A0A0E0IMW6, A0A0E0IPT4, NTH1, A0A0E0J811, A0A0E0J8Z1 -> Base-excision repair, and POLB-Dependent Long Patch Base Excision Repair
A0A0E0FLD5, A0A0E0FLD8, A0A0E0FST7, A0A0E0FVB2, A0A0E0G7Q0, A0A0E0GL42, A0A0E0GWC0, A0A0E0H5P0, A0A0E0HKZ5, A0A0E0HN86, A0A0E0HXI8, A0A0E0HZG8, A0A0E0IK16, A0A0E0IPT4 -> Mixed, incl. POLB-Dependent Long Patch Base Excision Repair, and APEX1-Independent Resolution of AP Sites via the Single Nucleotide Replacement Pathway
A0A0E0FST7, A0A0E0FVB2, A0A0E0H5P0, A0A0E0HKZ5, A0A0E0HN86, A0A0E0HXI8, A0A0E0IPT4 -> Mixed, incl. DNA ligation, and Zinc finger, PARP-type
A0A0E0FLD5, A0A0E0FLD8, A0A0E0G7Q0, A0A0E0GWC0, A0A0E0HZG8 -> POLB-Dependent Long Patch Base Excision Repair
A0A0E0FUH8, A0A0E0GDH4, A0A0E0H6I5, A0A0E0H7C3, A0A0E0HXZ2, A0A0E0I550, A0A0E0IMW6, NTH1, A0A0E0J811, A0A0E0J8Z1 -> Displacement of DNA glycosylase by APEX1, and AP endonuclease 1
A0A0E0FUH8, A0A0E0H7C3, A0A0E0HXZ2, A0A0E0IMW6, NTH1 -> AP endonuclease 1, conserved site, and Endonuclease III, iron-sulphur binding site
A0A0E0GKN4, A0A0E0HU19, A0A0E0I7R8, A0A0E0I7R9, A0A0E0IA00 -> DNA-directed DNA polymerase, family A, palm domain, and MutM-like, N-terminal
A0A0E0GEP6, A0A0E0GYZ1, A0A0E0H1K1, A0A0E0HAY1, A0A0E0IA39 -> Mixed, incl. Regulation of chlorophyll biosynthetic process, and EGF domain, unclasssified subfamily
A0A0E0FJ56, A0A0E0FJW2, A0A0E0FPE0, A0A0E0GBP7, A0A0E0GH07, A0A0E0GVG9, A0A0E0I0K9, A0A0E0I7B6, A0A0E0IDY6, A0A0E0IRW2, A0A0E0ISH0 -> Mixed, incl. TopoisomeraseII, and Pentapeptide repeat
A0A0E0FJ56, A0A0E0FPE0, A0A0E0I0K9, A0A0E0I7B6, A0A0E0IDY6 -> Topoisomerase, and WLM domain
A0A0E0FJW2, A0A0E0GBP7, A0A0E0GH07, A0A0E0GVG9, A0A0E0ISH0 -> DNA topoisomerase, type IIA-like domain superfamily, and Pentapeptide repeat
A0A0E0FRC4, A0A0E0GFP9, A0A0E0GTT2, A0A0E0I6E0, A0A0E0J2W7 -> CAF-1 complex, and Histone chaperone ASF1-like
A0A0E0FJ59, A0A0E0FNG9, A0A0E0FW96, A0A0E0FX20, A0A0E0FXR9, A0A0E0G0Q4, A0A0E0G385, A0A0E0G931, A0A0E0G9S6, A0A0E0GDD3, A0A0E0GV94, A0A0E0GVU7, A0A0E0GZ28, A0A0E0GZC5, A0A0E0H0Y4, A0A0E0H2E2, A0A0E0H2R0, A0A0E0H2T2, A0A0E0HDN9, A0A0E0HIG1, A0A0E0HIZ6, A0A0E0HJF4, A0A0E0HJG5, A0A0E0HP57, A0A0E0HPM5, A0A0E0HPM6, A0A0E0HPM7, A0A0E0HPM8, A0A0E0HPN2, A0A0E0HPS7, A0A0E0HTJ2, A0A0E0HWG7, A0A0E0I1L4, A0A0E0I2S0, A0A0E0I9F8, A0A0E0IEB8, A0A0E0IGB4, A0A0E0IUP2, A0A0E0IUP5, A0A0E0IXQ1, A0A0E0J3G6, A0A0E0J3K3, A0A0E0J969, A0A0E0J9Z0, A0A0E0JCY0 -> Mitotic Telophase/Cytokinesis, and Smc5-Smc6 complex
A0A0E0FJ59, A0A0E0FNG9, A0A0E0G385, A0A0E0G931, A0A0E0GV94, A0A0E0HIG1, A0A0E0HJF4, A0A0E0HJG5, A0A0E0HPM5, A0A0E0HPM6, A0A0E0HPM8, A0A0E0HPN2, A0A0E0HTJ2, A0A0E0HWG7, A0A0E0I1L4, A0A0E0I2S0, A0A0E0IEB8, A0A0E0IGB4, A0A0E0IXQ1, A0A0E0J3G6, A0A0E0J969, A0A0E0J9Z0 -> Smc5-Smc6 complex, and Negative regulation of transcription by RNA polymerase II
A0A0E0FJ59, A0A0E0FNG9, A0A0E0G385, A0A0E0GV94, A0A0E0HIG1, A0A0E0HJF4, A0A0E0HPM6, A0A0E0HPM8, A0A0E0HPN2, A0A0E0HTJ2, A0A0E0HWG7, A0A0E0IEB8, A0A0E0IGB4, A0A0E0IXQ1, A0A0E0J3G6, A0A0E0J969, A0A0E0J9Z0 -> Smc5-Smc6 complex, and Glycine rich protein family
A0A0E0FJ59, A0A0E0FNG9, A0A0E0GV94, A0A0E0HIG1, A0A0E0HJF4, A0A0E0HTJ2, A0A0E0HWG7, A0A0E0IEB8, A0A0E0IGB4, A0A0E0IXQ1, A0A0E0J3G6, A0A0E0J969 -> Smc5-Smc6 complex
A0A0E0HIG1, A0A0E0HJF4, A0A0E0HTJ2, A0A0E0IGB4, A0A0E0IXQ1 -> Smc5-Smc6 complex
A0A0E0FJ59, A0A0E0FNG9, A0A0E0GV94, A0A0E0J3G6, A0A0E0J969 -> Smc5-Smc6 complex
A0A0E0GIL8, A0A0E0HSU7, A0A0E0I1P5, A0A0E0I1Y1, A0A0E0IDY9, A0A0E0IL39 -> Growth factor receptor cysteine-rich domain superfamily, and Salt stress response/antifungal
A0A0E0FW96, A0A0E0FX20, A0A0E0FXR9, A0A0E0G0Q4, A0A0E0G9S6, A0A0E0GDD3, A0A0E0GVU7, A0A0E0GZ28, A0A0E0H2E2, A0A0E0H2R0, A0A0E0H2T2, A0A0E0HDN9, A0A0E0HIZ6, A0A0E0HP57, A0A0E0I9F8, A0A0E0IUP2, A0A0E0IUP5, A0A0E0J3K3, A0A0E0JCY0 -> Establishment of Sister Chromatid Cohesion
A0A0E0FX20, A0A0E0FXR9, A0A0E0G0Q4, A0A0E0G9S6, A0A0E0GDD3, A0A0E0GVU7, A0A0E0GZ28, A0A0E0H2E2, A0A0E0HDN9, A0A0E0HIZ6, A0A0E0HP57, A0A0E0IUP2, A0A0E0J3K3 -> Establishment of Sister Chromatid Cohesion, and HEAT repeat associated with sister chromatid cohesion
A0A0E0FX20, A0A0E0FXR9, A0A0E0G0Q4, A0A0E0G9S6, A0A0E0GVU7 -> Cohesin complex, and HEAT repeat associated with sister chromatid cohesion
A0A0E0GMQ4, A0A0E0GV64, A0A0E0HFI7, A0A0E0HVK5, A0A0E0I0C8, A0A0E0I386, A0A0E0IG29, A0A0E0IVY9, A0A0E0J4S3, A0A0E0J4S5 -> Surfactant metabolism, and E3 ubiquitin-protein ligase RFWD3
A0A0E0GV64, A0A0E0I386, A0A0E0IG29, A0A0E0J4S3, A0A0E0J4S5 -> Surfactant metabolism, and HNH endonuclease
A0A0E0FJC7, A0A0E0FJM3, A0A0E0FM80, A0A0E0FPB7, A0A0E0FPQ1, A0A0E0FRD3, A0A0E0FT09, A0A0E0FXZ0, A0A0E0G3U8, A0A0E0G635, A0A0E0GAF0, A0A0E0GBZ0, A0A0E0GDI5, A0A0E0GEN4, A0A0E0GGY0, A0A0E0GKR9, A0A0E0GQ67, A0A0E0GXE4, A0A0E0GYX1, A0A0E0GZF5, A0A0E0H1A1, A0A0E0H3M9, A0A0E0H503, A0A0E0H6C6, A0A0E0H8P9, A0A0E0H9T1, A0A0E0HFJ7, A0A0E0HLC7, A0A0E0HMI9, A0A0E0I3Q4, A0A0E0IDU1, A0A0E0IFF8, A0A0E0IG82, A0A0E0IJ47, A0A0E0IJN5, A0A0E0IKP5, A0A0E0IMP0, A0A0E0J375, A0A0E0J3M5, A0A0E0J4Z6, A0A0E0JCI6 -> Kinesin motor domain
A0A0E0FJC7, A0A0E0FJM3, A0A0E0FM80, A0A0E0FPB7, A0A0E0FPQ1, A0A0E0FT09, A0A0E0FXZ0, A0A0E0G3U8, A0A0E0G635, A0A0E0GAF0, A0A0E0GBZ0, A0A0E0GEN4, A0A0E0GGY0, A0A0E0GKR9, A0A0E0GQ67, A0A0E0GXE4, A0A0E0GZF5, A0A0E0H1A1, A0A0E0H503, A0A0E0H6C6, A0A0E0H8P9, A0A0E0H9T1, A0A0E0HFJ7, A0A0E0HLC7, A0A0E0HMI9, A0A0E0I3Q4, A0A0E0IDU1, A0A0E0IFF8, A0A0E0IG82, A0A0E0IJ47, A0A0E0IJN5, A0A0E0IMP0, A0A0E0J375, A0A0E0J3M5, A0A0E0JCI6 -> Kinesin motor domain
A0A0E0FJC7, A0A0E0FJM3, A0A0E0FM80, A0A0E0FPB7, A0A0E0FPQ1, A0A0E0G3U8, A0A0E0G635, A0A0E0GAF0, A0A0E0GBZ0, A0A0E0GEN4, A0A0E0GGY0, A0A0E0GKR9, A0A0E0GQ67, A0A0E0GXE4, A0A0E0GZF5, A0A0E0H503, A0A0E0H6C6, A0A0E0H8P9, A0A0E0H9T1, A0A0E0HFJ7, A0A0E0HLC7, A0A0E0I3Q4, A0A0E0IDU1, A0A0E0IFF8, A0A0E0IG82, A0A0E0IJ47, A0A0E0IMP0, A0A0E0J375, A0A0E0J3M5, A0A0E0JCI6 -> Kinesin motor domain
A0A0E0FJC7, A0A0E0FM80, A0A0E0FPB7, A0A0E0FPQ1, A0A0E0G3U8, A0A0E0G635, A0A0E0GAF0, A0A0E0GBZ0, A0A0E0GEN4, A0A0E0GGY0, A0A0E0GKR9, A0A0E0GQ67, A0A0E0GXE4, A0A0E0GZF5, A0A0E0H503, A0A0E0H8P9, A0A0E0H9T1, A0A0E0HFJ7, A0A0E0HLC7, A0A0E0I3Q4, A0A0E0IDU1, A0A0E0IG82, A0A0E0IJ47, A0A0E0J375, A0A0E0JCI6 -> Kinesin motor domain
A0A0E0FJC7, A0A0E0FM80, A0A0E0FPB7, A0A0E0FPQ1, A0A0E0G3U8, A0A0E0G635, A0A0E0GAF0, A0A0E0GBZ0, A0A0E0GEN4, A0A0E0GGY0, A0A0E0GKR9, A0A0E0GQ67, A0A0E0GXE4, A0A0E0H503, A0A0E0H8P9, A0A0E0H9T1, A0A0E0HLC7, A0A0E0IDU1, A0A0E0IG82, A0A0E0JCI6 -> Kinesin motor domain, conserved site, and Domain of unknown function (DUF3490)
A0A0E0FJC7, A0A0E0FM80, A0A0E0FPQ1, A0A0E0G3U8, A0A0E0GAF0, A0A0E0GEN4, A0A0E0GKR9, A0A0E0H503, A0A0E0H8P9, A0A0E0H9T1, A0A0E0HLC7, A0A0E0IG82, A0A0E0JCI6 -> Spindle elongation, and Kinesin-like protein
A0A0E0FJC7, A0A0E0FM80, A0A0E0FPQ1, A0A0E0GKR9, A0A0E0H503, A0A0E0H8P9, A0A0E0IG82, A0A0E0JCI6 -> Mixed, incl. Spindle elongation, and Spindle pole body-associated protein Vik1/Cik1, microtubule binding domain
A0A0E0G3U8, A0A0E0GAF0, A0A0E0GEN4, A0A0E0H9T1, A0A0E0HLC7 -> Mixed, incl. Calponin homology (CH) domain, and Microtubule sliding
A0A0E0FII4, A0A0E0FX94, A0A0E0G275, A0A0E0G2Q5, A0A0E0G4L9, A0A0E0GCX2, A0A0E0GEB3, A0A0E0GFZ0, A0A0E0GK94, A0A0E0H1X2, A0A0E0HAY7, A0A0E0HE44, A0A0E0HKP6, A0A0E0HSC1, A0A0E0IAV7, A0A0E0IE58, A0A0E0IEA9, A0A0E0ILI3, A0A0E0ILK7, A0A0E0ITQ5, A0A0E0J5B6, A0A0E0J8C9 -> Mixed, incl. Calponin homology domain, and Nucleoporin Nup186/Nup192/Nup205
A0A0E0FX94, A0A0E0G4L9, A0A0E0GEB3, A0A0E0GFZ0, A0A0E0H1X2, A0A0E0HAY7, A0A0E0IAV7, A0A0E0ILI3, A0A0E0ITQ5, A0A0E0J5B6, A0A0E0J8C9 -> Mixed, incl. BTB/POZ domain-containing protein POB1-like, and Calponin homology domain
A0A0E0FX94, A0A0E0GFZ0, A0A0E0H1X2, A0A0E0IAV7, A0A0E0J8C9 -> Mixed, incl. Spindle pole body-associated protein Vik1/Cik1, microtubule binding domain, and Nucleoporin Nup186/Nup192/Nup205
A0A0E0FII4, A0A0E0G275, A0A0E0G2Q5, A0A0E0GCX2, A0A0E0GK94, A0A0E0HE44, A0A0E0HKP6, A0A0E0HSC1, A0A0E0IE58, A0A0E0IEA9, A0A0E0ILK7 -> Mixed, incl. TPR repeat-containing thioredoxin TTL1-4, and SBP domain
A0A0E0FII4, A0A0E0G275, A0A0E0GK94, A0A0E0HE44, A0A0E0HSC1, A0A0E0ILK7 -> Mixed, incl. Regulation of leaf formation, and TPR repeat-containing thioredoxin TTL1-4
A0A0E0FMN9, A0A0E0FX80, A0A0E0FZJ8, A0A0E0G0H1, A0A0E0GQI4, A0A0E0GSH5, A0A0E0GSX8, A0A0E0GU21, A0A0E0GWL4, A0A0E0H253, A0A0E0H2K8, A0A0E0HGD0, A0A0E0HNM1, A0A0E0HPA9, A0A0E0HPK8, A0A0E0I0U4, A0A0E0I1F6, A0A0E0I3Q9, A0A0E0I572, A0A0E0I7J8, A0A0E0ID57, A0A0E0IFS1, A0A0E0IHA3, A0A0E0IHD2, A0A0E0INM4, C0J9Z7_ORYNI -> Condensed chromosome, centromeric region, and Condensin complex
A0A0E0FMN9, A0A0E0FX80, A0A0E0FZJ8, A0A0E0GQI4, A0A0E0GSH5, A0A0E0H253, A0A0E0H2K8, A0A0E0HGD0, A0A0E0HNM1, A0A0E0HPA9, A0A0E0I0U4, A0A0E0I1F6, A0A0E0I3Q9, A0A0E0I572, A0A0E0I7J8, A0A0E0ID57, A0A0E0IFS1, A0A0E0IHA3, A0A0E0IHD2 -> Mixed, incl. Condensin complex, and NMS complex
A0A0E0GZ72, A0A0E0HBY1, A0A0E0IPJ7, A0A0E0ITQ4, A0A0E0IXJ7 -> Mixed, incl. Receptor-like protein kinase ANXUR1-like, and EGF domain, unclasssified subfamily
